Organism: Dioscorea dumetorum
Source: MapMan bin assignment (PLAZA 5.0)

Genes assigned to this bin (1):
- DDU888G0122

MapMan bin: Protein biosynthesis > ribosome biogenesis > small ribosomal subunit (SSU) > SSU proteome > component RPS15
Identifier: 17.1.3.1.16
Parent bin: Protein biosynthesis > ribosome biogenesis > small ribosomal subunit (SSU) > SSU proteome
